Organism: Hanseniaspora opuntiae. Proteins placed by automatic annotation (unreviewed entries).

Sub-pathway: (S)-tetrahydrodipicolinate from L-aspartate
Step 2 of 4: aspartate-semialdehyde dehydrogenase (EC 1.2.1.11). Genes: AWRI3578_g3652 (A0A1E5R3Z9)
  L-aspartate 4-semialdehyde + phosphate + NADP(+) = 4-phospho-L-aspartate + NADPH + H(+) [RHEA:24284]

Pathway: L-lysine biosynthesis via DAP pathway (amino-acid biosynthesis) in Hanseniaspora opuntiae.
